EMBL GEMs Hoeflea phototrophica DFL 43: Carbohydrates and related molecules
Organism: Hoeflea phototrophica DFL 43
8 reactions and 5 genes.
The model file names no subsystems; reactions are grouped by the subsystem or pathway that their identifiers have in BiGG, VMH, KEGG or MetaCyc, so a group may be only a fragment of its pathway.

1. Aldehyde dehydrogenase  propanal  NAD
   H2O + NAD+ + Propanal → 2 H+ + NADH + Propionate (n-C3:0)  (cytosol)
   Genes: WP_007199627.1

2. Aldehyde dehydrogenase  aminoacetaldehyde  NAD
   H2O + NAD+ + Aminoacetaldehyde → Glycine + H+ + NADH  (cytosol)
   Genes: WP_007199627.1

3. FORAMD, EC 3.5.1.49
   H2O + Formamide → Formate + Ammonium  (cytosol)
   Genes: WP_007198984.1

4. Galactarate dehydratase, EC 4.2.1.42
   D Galactarate → H2O + 5 Dehydro 4 deoxy D glucarate  (cytosol)
   Genes: WP_007199938.1

5. 5 dehydro 4 deoxyglucarate aldolase, EC 4.1.2.20
   5 Dehydro 4 deoxy D glucarate → Pyruvate + 2 Hydroxy 3 oxopropanoate  (cytosol)

6. 2 hydroxy 3 oxopropionate reductase  NAD, EC 1.1.1, 1.1.1.60
   (R)-Glycerate + NAD+ ⇌ H+ + NADH + 2 Hydroxy 3 oxopropanoate  (cytosol)
   Genes: WP_007197808.1

7. Inositol catabolic reactions  lumped
   ATP + 2-Inosose → ADP + Dihydroxyacetone phosphate + 2 H+ + Malonate semialdehyde  (cytosol)

8. Maltodextrin glucosidase  dextrin
   2 H2O + Dextrin → 2 D-Glucose  (cytosol)
   Genes: WP_040449017.1